L-alanine degradation via dehydrogenase pathway in Paenibacillus xerothermodurans

Class: Amino-acid degradation. Proteins placed by automatic annotation (unreviewed entries).

Sub-pathway: NH(3) and pyruvate from L-alanine
Step 1 of 1: alanine dehydrogenase (EC 1.4.1.1). Genes: ald (CBW46_006370, A0A2W1NE62)
  L-alanine + NAD(+) + H2O = pyruvate + NH4(+) + NADH + H(+) [RHEA:18405]
